RNA biosynthesis > RNA polymerase II-dependent transcription > transcription co-activation > MEDIATOR complex
Sequoiadendron giganteum, MapMan bin assignment (PLAZA 5.0)

Identifier: 15.3.4.4
Parent bin: RNA biosynthesis > RNA polymerase II-dependent transcription > transcription co-activation
Child terms with annotated genes: RNA biosynthesis > RNA polymerase II-dependent transcription > transcription co-activation > MEDIATOR complex > head module (13); RNA biosynthesis > RNA polymerase II-dependent transcription > transcription co-activation > MEDIATOR complex > middle module (8); RNA biosynthesis > RNA polymerase II-dependent transcription > transcription co-activation > MEDIATOR complex > tail module (20); RNA biosynthesis > RNA polymerase II-dependent transcription > transcription co-activation > MEDIATOR complex > regulatory kinase module (3); RNA biosynthesis > RNA polymerase II-dependent transcription > transcription co-activation > MEDIATOR complex > other components (6)

RNA biosynthesis > RNA polymerase II-dependent transcription > transcription co-activation > MEDIATOR complex > head module (13):
SEGI_01116, SEGI_10342, SEGI_11251, SEGI_11469, SEGI_13536, SEGI_14448, SEGI_18721, SEGI_18792, SEGI_19750, SEGI_23772, SEGI_27415, SEGI_27973, SEGI_37567

RNA biosynthesis > RNA polymerase II-dependent transcription > transcription co-activation > MEDIATOR complex > middle module (8):
SEGI_39874, SEGI_01207, SEGI_29072, SEGI_24906, SEGI_11500, SEGI_10501, SEGI_28258, SEGI_32557

RNA biosynthesis > RNA polymerase II-dependent transcription > transcription co-activation > MEDIATOR complex > tail module (20):
SEGI_00038, SEGI_00063, SEGI_03870, SEGI_05575, SEGI_07863, SEGI_15839, SEGI_17147, SEGI_17510, SEGI_18631, SEGI_19302, SEGI_21450, SEGI_21584, SEGI_24396, SEGI_26200, SEGI_30667, SEGI_31544, SEGI_31802, SEGI_38026, SEGI_39719, SEGI_41392

RNA biosynthesis > RNA polymerase II-dependent transcription > transcription co-activation > MEDIATOR complex > regulatory kinase module (3):
SEGI_03490 SEGI_04814 SEGI_09587

RNA biosynthesis > RNA polymerase II-dependent transcription > transcription co-activation > MEDIATOR complex > other components (6):
SEGI_11259, SEGI_20583, SEGI_39906, SEGI_05160, SEGI_13716, SEGI_39328
